Phytohormone action > cytokinin > transport > cytokinin transporter (ABCG14)
Elaeis guineensis, MapMan bin assignment (PLAZA 5.0)

Identifier: 11.4.4.1
Parent bin: Phytohormone action > cytokinin > transport

Genes assigned to this bin (2):
- p5.00_sc00097_p0055
- p5.00_sc00115_p0010
